MapMan bin: Protein homeostasis > ubiquitin-proteasome system > ubiquitin-fold protein conjugation > SUMO conjugation (sumoylation) > SUMO E3 ligase activities > E3 ligase (SIZ1)
Species: Oryza alta
Database: MapMan bin assignment (PLAZA 5.0)
Identifier: 19.2.2.2.4.1
Parent bin: Protein homeostasis > ubiquitin-proteasome system > ubiquitin-fold protein conjugation > SUMO conjugation (sumoylation) > SUMO E3 ligase activities

Genes assigned to this bin (4):
- GWHGAZTO026394
- GWHGAZTO032528
- GWHGAZTO076306
- GWHGAZTO081580
